formaldehyde oxidation VII (THF pathway) in Hapterophycus canaliculatus
Subsystem of phaeogem Hapterophycus canaliculatus MALE, a genome-scale metabolic model of Hapterophycus canaliculatus. It holds 4 reactions and 18 genes.

1. 10-Formyltetrahydrofolate amidohydrolase (FORMYLTHFDEFORMYL-RXN)
   an N10-formyltetrahydrofolate + H2O => a tetrahydrofolate + formate + H+  (cytosol)
   Genes: (H_canaliculatus_M_contigs3323_1_1) or (H_canaliculatus_M_contigs59956_1_1)

2. formaldehyde thf binding (RXN-2881)
   formaldehyde + a tetrahydrofolate => a 5,10-methylenetetrahydrofolate + H2O  (cytosol)

3. 5,10-methylenetetrahydrofolate:NADP+ oxidoreductase (METHYLENETHFDEHYDROG-NADP-RXN)
   a 5,10-methylenetetrahydrofolate + NADP+ <=> a 5,10-methenyltetrahydrofolate + NADPH  (cytosol)
   Genes: (H_canaliculatus_M_contigs14506_1_1) or (H_canaliculatus_M_contigs23400_1_1) or (H_canaliculatus_M_contigs33576_1_1 and H_canaliculatus_M_contigs73899_1_1 and H_canaliculatus_M_contigs18721_1_1 and H_canaliculatus_M_contigs48485_1_1) or (H_canaliculatus_M_contigs28163_1_1 and H_canaliculatus_M_contigs28341_1_1) or (H_canaliculatus_M_contigs33576_1_1 and H_canaliculatus_M_contigs18721_1_1) or (H_canaliculatus_M_contigs36413_1_1) or (H_canaliculatus_M_contigs25936_1_1) or (H_canaliculatus_M_contigs33576_1_1 and H_canaliculatus_M_contigs73899_1_1 and H_canaliculatus_M_contigs36413_1_1 and H_canaliculatus_M_contigs18721_1_1 and H_canaliculatus_M_contigs67327_1_1 and H_canaliculatus_M_contigs48485_1_1 and H_canaliculatus_M_contigs33061_1_1 and H_canaliculatus_M_contigs25936_1_1) or (H_canaliculatus_M_contigs28163_1_1) or (H_canaliculatus_M_contigs57343_1_1 and H_canaliculatus_M_contigs73174_1_1 and H_canaliculatus_M_contigs4762_1_1 and H_canaliculatus_M_contigs67681_1_1) or (H_canaliculatus_M_contigs57343_1_1) or (H_canaliculatus_M_contigs73174_1_1) or (H_canaliculatus_M_contigs33061_1_1) or (H_canaliculatus_M_contigs67327_1_1 and H_canaliculatus_M_contigs25936_1_1) or (H_canaliculatus_M_contigs48485_1_1)

4. 5,10-Methenyltetrahydrofolate 5-hydrolase(decyclizing) (METHENYLTHFCYCLOHYDRO-RXN)
   a 5,10-methenyltetrahydrofolate + H2O <=> an N10-formyltetrahydrofolate + H+  (cytosol)
   Genes: (H_canaliculatus_M_contigs14506_1_1) or (H_canaliculatus_M_contigs33576_1_1 and H_canaliculatus_M_contigs73899_1_1 and H_canaliculatus_M_contigs18721_1_1 and H_canaliculatus_M_contigs48485_1_1) or (H_canaliculatus_M_contigs33061_1_1) or (H_canaliculatus_M_contigs36413_1_1) or (H_canaliculatus_M_contigs67327_1_1 and H_canaliculatus_M_contigs25936_1_1) or (H_canaliculatus_M_contigs48485_1_1) or (H_canaliculatus_M_contigs28163_1_1 and H_canaliculatus_M_contigs28341_1_1) or (H_canaliculatus_M_contigs33576_1_1 and H_canaliculatus_M_contigs18721_1_1) or (H_canaliculatus_M_contigs25936_1_1) or (H_canaliculatus_M_contigs33576_1_1 and H_canaliculatus_M_contigs73899_1_1 and H_canaliculatus_M_contigs36413_1_1 and H_canaliculatus_M_contigs18721_1_1 and H_canaliculatus_M_contigs67327_1_1 and H_canaliculatus_M_contigs48485_1_1 and H_canaliculatus_M_contigs33061_1_1 and H_canaliculatus_M_contigs25936_1_1) or (H_canaliculatus_M_contigs28163_1_1) or (H_canaliculatus_M_contigs57343_1_1 and H_canaliculatus_M_contigs73174_1_1 and H_canaliculatus_M_contigs4762_1_1 and H_canaliculatus_M_contigs67681_1_1) or (H_canaliculatus_M_contigs57343_1_1) or (H_canaliculatus_M_contigs73174_1_1)